Reactions with no subsystem in Bacillus licheniformis 5NAP23
Subsystem of AGORA2 Bacillus licheniformis 5NAP23, a genome-scale metabolic model of Bacillus licheniformis 5NAP23, version 2.01. It holds 22 reactions and 37 genes.

1. ATP synthase (four protons for one ATP) (ATPS4), EC 3.6.3.14
   ADP [cytosol] + 4 proton [extracellular space] + hydrogenphosphate [cytosol] -> ATP [cytosol] + Water [cytosol] + 3 proton [cytosol]
   Genes: Bacillus_licheniformis_5NAP23__.RAST.CDS.359 and Bacillus_licheniformis_5NAP23__.RAST.CDS.361 and Bacillus_licheniformis_5NAP23__.RAST.CDS.362 and unknown gene and Bacillus_licheniformis_5NAP23__.RAST.CDS.360 and unknown gene and Bacillus_licheniformis_5NAP23__.RAST.CDS.366 and unknown gene and Bacillus_licheniformis_5NAP23__.RAST.CDS.358

2. cytochrome oxidase bd (ubiquinol-8: 2 protons) (CYTBD), EC 1.10.3.14
   2 proton [cytosol] + 0.5 O2 [cytosol] + Ubiquinol-8 [cytosol] -> Water [cytosol] + 2 proton [extracellular space] + Ubiquinone-8 [cytosol]
   Genes: ((Bacillus_licheniformis_5NAP23__.RAST.CDS.2085 or Bacillus_licheniformis_5NAP23__.RAST.CDS.581) and (Bacillus_licheniformis_5NAP23__.RAST.CDS.580 or Bacillus_licheniformis_5NAP23__.RAST.CDS.2084)) or unknown genes and Bacillus_licheniformis_5NAP23__.RAST.CDS.2317 and unknown genes and Bacillus_licheniformis_5NAP23__.RAST.CDS.578 and unknown gene and Bacillus_licheniformis_5NAP23__.RAST.CDS.579 and unknown gene)

3. menaquinol oxidase (7:2 protons) (CYTB_B3), EC 1.10.3.12
   4 proton [cytosol] + Menaquinol 7 [cytosol] + 0.5 O2 [cytosol] -> Water [cytosol] + 4 proton [extracellular space] + Menaquinone 7 [cytosol]
   Genes: Bacillus_licheniformis_5NAP23__.RAST.CDS.483 and Bacillus_licheniformis_5NAP23__.RAST.CDS.481 and Bacillus_licheniformis_5NAP23__.RAST.CDS.480 and Bacillus_licheniformis_5NAP23__.RAST.CDS.482

4. Cytochrome-c reductase (menaquinol 7: 3 protons) (CYOR3), EC 1.10.2.2
   2 Ferricytochrome c [cytosol] + proton [cytosol] + Menaquinol 7 [cytosol] <-> 2 Ferrocytochrome C [cytosol] + 3 proton [extracellular space] + Menaquinone 7 [cytosol]
   Genes: Bacillus_licheniformis_5NAP23__.RAST.CDS.2960 and Bacillus_licheniformis_5NAP23__.RAST.CDS.2961 and Bacillus_licheniformis_5NAP23__.RAST.CDS.2962

5. cytochrome-c oxidase (2 protons) (CYO1b), EC 1.9.3.1
   2 Ferrocytochrome C + 2 proton + 0.5 O2 -> 2 Ferricytochrome c + Water  (cytosol)
   Genes: Bacillus_licheniformis_5NAP23__.RAST.CDS.3701 or Bacillus_licheniformis_5NAP23__.RAST.CDS.3698 or Bacillus_licheniformis_5NAP23__.RAST.CDS.3700 or Bacillus_licheniformis_5NAP23__.RAST.CDS.3699

6. cytochrome-c oxidase (H+/e- = 2) (CYOO3), EC 1.9.3.1
   2 Ferrocytochrome C [cytosol] + 6 proton [cytosol] + 0.5 O2 [cytosol] -> 2 Ferricytochrome c [cytosol] + Water [cytosol] + 4 proton [extracellular space]
   Genes: Bacillus_licheniformis_5NAP23__.RAST.CDS.3699 and Bacillus_licheniformis_5NAP23__.RAST.CDS.3698 and Bacillus_licheniformis_5NAP23__.RAST.CDS.3701 and Bacillus_licheniformis_5NAP23__.RAST.CDS.3700

7. FMNH2-dependent monooxygenase (FDMO), EC 1.14.14.5
   Reduced FMN + Isethionic acid + O2 -> FMN + glycolaldehyde + Water + proton + Sulfite  (cytosol)
   Genes: Bacillus_licheniformis_5NAP23__.RAST.CDS.4481

8. FMNH2-dependent monooxygenase (methanesulfonate) (FDMO2), EC 1.14.14.34, 1.14.14.5, 1.14.14.
   Reduced FMN + methanesulfonate + O2 -> formaldehyde + FMN + Water + proton + Sulfite  (cytosol)
   Genes: Bacillus_licheniformis_5NAP23__.RAST.CDS.4481

9. FMNH2-dependent monooxygenase (ethanesulfonate) (FDMO3)
   ethanesulfonate + Reduced FMN + O2 -> Acetaldehyde + FMN + Water + proton + Sulfite  (cytosol)
   Genes: Bacillus_licheniformis_5NAP23__.RAST.CDS.4481

10. FMNH2-dependent monooxygenase (butanesulfonate) (FDMO4), EC 1.14.14.5
   butanesulfonate + Reduced FMN + O2 -> Butanal + FMN + Water + proton + Sulfite  (cytosol)
   Genes: Bacillus_licheniformis_5NAP23__.RAST.CDS.4481

11. FMN-dependent monooxygenase (hexanesulfonate) (FDMO5)
   Reduced FMN + hexanesulfonate + O2 -> FMN + Water + proton + hexanal + Sulfite  (cytosol)
   Genes: Bacillus_licheniformis_5NAP23__.RAST.CDS.4481

12. FMNH2-dependent monooxygenase (sulfoacetate) (FDMO6)
   Reduced FMN + O2 + sulfoacetate -> FMN + glyoxylate + Water + proton + Sulfite  (cytosol)
   Genes: Bacillus_licheniformis_5NAP23__.RAST.CDS.4481

13. hydrogenase (ubiquinone-8: 2 protons) (HYD1), EC 1.12.99.6
   Hydrogen [cytosol] + 2 proton [cytosol] + Ubiquinone-8 [cytosol] -> 2 proton [extracellular space] + Ubiquinol-8 [cytosol]
   Genes: unknown genes and (Bacillus_licheniformis_5NAP23__.RAST.CDS.581 or Bacillus_licheniformis_5NAP23__.RAST.CDS.2085) and unknown genes

14. NADH dehydrogenase (ubiquinone-8 ) (NADH5), EC 1.6.5.3
   proton + Nicotinamide adenine dinucleotide - reduced + Ubiquinone-8 -> Nicotinamide adenine dinucleotide + Ubiquinol-8  (cytosol)
   Genes: (Bacillus_licheniformis_5NAP23__.RAST.CDS.1539 or Bacillus_licheniformis_5NAP23__.RAST.CDS.3250 or Bacillus_licheniformis_5NAP23__.RAST.CDS.1551) or Bacillus_licheniformis_5NAP23__.RAST.CDS.1932

15. NADH dehydrogenase (demethylmenaquinone-8 & 0 protons) (NADH9), EC 1.6.5.3
   2-Demethylmenaquinone 8 + proton + Nicotinamide adenine dinucleotide - reduced -> 2-Demethylmenaquinol 8 + Nicotinamide adenine dinucleotide  (cytosol)
   Genes: (Bacillus_licheniformis_5NAP23__.RAST.CDS.1551 or Bacillus_licheniformis_5NAP23__.RAST.CDS.1539 or Bacillus_licheniformis_5NAP23__.RAST.CDS.3250) or Bacillus_licheniformis_5NAP23__.RAST.CDS.1932

16. Nitrate reductase (Ubiquinol-8) (NO3R1), EC 1.7.99.4
   2 proton [cytosol] + Nitrate [cytosol] + Ubiquinol-8 [cytosol] -> Water [cytosol] + 2 proton [extracellular space] + Nitrite [cytosol] + Ubiquinone-8 [cytosol]
   Genes: Bacillus_licheniformis_5NAP23__.RAST.CDS.1035 or (Bacillus_licheniformis_5NAP23__.RAST.CDS.3314 and Bacillus_licheniformis_5NAP23__.RAST.CDS.3312 and Bacillus_licheniformis_5NAP23__.RAST.CDS.3311 and Bacillus_licheniformis_5NAP23__.RAST.CDS.3313)

17. nitrite Reductase (NADH) (NTRIR2x), EC 1.7.1.15
   5 proton + 3 Nicotinamide adenine dinucleotide - reduced + Nitrite -> 2 Water + 3 Nicotinamide adenine dinucleotide + Ammonium  (cytosol)
   Genes: Bacillus_licheniformis_5NAP23__.RAST.CDS.1033 and Bacillus_licheniformis_5NAP23__.RAST.CDS.1035 and (Bacillus_licheniformis_5NAP23__.RAST.CDS.1034 or Bacillus_licheniformis_5NAP23__.RAST.CDS.1036)

18. Nitrite reductase (NADP) (NTRIR2y), EC 1.7.1.4
   5 proton + 3 Nicotinamide adenine dinucleotide phosphate - reduced + Nitrite -> 2 Water + 3 Nicotinamide adenine dinucleotide phosphate + Ammonium  (cytosol)
   Genes: (Bacillus_licheniformis_5NAP23__.RAST.CDS.1034 or Bacillus_licheniformis_5NAP23__.RAST.CDS.1036) or Bacillus_licheniformis_5NAP23__.RAST.CDS.1033

19. cytochrome oxidase bd (menaquinol-8: 2 protons) (CYTBD2), EC 1.10.3.12
   2 proton [cytosol] + Menaquinol 8 [cytosol] + 0.5 O2 [cytosol] -> Water [cytosol] + 2 proton [extracellular space] + Menaquinone 8 [cytosol]
   Genes: (Bacillus_licheniformis_5NAP23__.RAST.CDS.2085 or Bacillus_licheniformis_5NAP23__.RAST.CDS.581) or (Bacillus_licheniformis_5NAP23__.RAST.CDS.2084 or Bacillus_licheniformis_5NAP23__.RAST.CDS.580) or Bacillus_licheniformis_5NAP23__.RAST.CDS.2317

20. NADH dehydrogenase (menaquinone-8 & 0 protons) (NADH10), EC 1.6.5.3
   proton + Menaquinone 8 + Nicotinamide adenine dinucleotide - reduced -> Menaquinol 8 + Nicotinamide adenine dinucleotide  (cytosol)
   Genes: (Bacillus_licheniformis_5NAP23__.RAST.CDS.1551 or Bacillus_licheniformis_5NAP23__.RAST.CDS.3250 or Bacillus_licheniformis_5NAP23__.RAST.CDS.1539) or Bacillus_licheniformis_5NAP23__.RAST.CDS.1932

21. Nitrate reductase (Menaquinol-8) (NO3R2), EC 1.7.99.4
   2 proton [cytosol] + Menaquinol 8 [cytosol] + Nitrate [cytosol] -> Water [cytosol] + 2 proton [extracellular space] + Menaquinone 8 [cytosol] + Nitrite [cytosol]
   Genes: (Bacillus_licheniformis_5NAP23__.RAST.CDS.1034 or Bacillus_licheniformis_5NAP23__.RAST.CDS.1036) or Bacillus_licheniformis_5NAP23__.RAST.CDS.1035 or (Bacillus_licheniformis_5NAP23__.RAST.CDS.3313 and Bacillus_licheniformis_5NAP23__.RAST.CDS.3311 and Bacillus_licheniformis_5NAP23__.RAST.CDS.3312 and Bacillus_licheniformis_5NAP23__.RAST.CDS.3314)

22. bio1
   0.0030965 10-Formyltetrahydrofolate + 0.0030965 2-Demethylmenaquinone 8 + 0.0030965 5-Methyltetrahydrofolate + 0.0030965 acyl carrier protein + 0.025011 Peptidoglycan polymer (n subunits) + 0.0030965 Adenosylcobalamin + 0.42793 L-alanine + 0.0030965 S-Adenosyl-L-methionine + 0.2467 L-arginine + 0.20083 L-asparagine + 0.20083 L-aspartate + 40.1102 ATP + 0.0030965 calcium(2+) + 0.0030965 Chloride + 0.010648 cardiolipin (tetraoctadecanoyl, n-C18:0) + 0.010648 cardiolipin (14-methyl-hexadecanoyl, anteiso-C17) + 0.010648 cardiolipin (15-methyl-hexadecanoyl, iso-C17) + 0.0030965 Coenzyme A + 0.0030965 Co2+ + 0.084104 CTP + 0.0030965 Cu2+ + 0.076147 L-cysteine + 0.017219 dATP + 0.014824 dCTP + 0.014824 dGTP + DNA replication + 0.017219 dTTP + 0.0030965 Flavin adenine dinucleotide oxidized + 0.0030965 Fe2+ + 0.0030965 Fe3+ + 0.21909 L-glutamine + 0.21909 L-glutamate + 0.50987 Glycine + 0.001806 glycerol teichoic acid (n=45), linked, unsubstituted + 0.001806 glycerol teichoic acid (n=45), linked, D-ala substituted + 0.001806 glycerol teichoic acid (n=45), linked, glucose substituted + 0.0030965 Reduced glutathione + 0.13541 GTP + 35.5403 Water + 0.079264 L-histidine + 0.2418 L-isoleucine + 0.0030965 potassium + 0.37539 L-leucine + 0.28544 L-lysine + 0.1278 L-methionine + 0.0030965 magnesium + 0.0030965 Mn2+ + 0.0030965 Menaquinone 8 + 0.0030965 Nicotinamide adenine dinucleotide + 0.0030965 Nicotinamide adenine dinucleotide phosphate + 0.010648 phosphatidylethanolamine (dioctadecanoyl, n-C18:0) + 0.010648 Phosphatidylethanolamine (14-methyl-hexadecanoyl, anteiso-C17) + 0.010648 Phosphatidylethanolamine (15-methyl-hexadecanoyl, iso-C17) + 0.010648 Phosphatidylglycerol (dioctadecanoyl, n-C18:0) + 0.010648 Phosphatidylglycerol (14-methyl-hexadecanoyl, anteiso-C17) + 0.010648 Phosphatidylglycerol (15-methyl-hexadecanoyl, iso-C17) + 0.15452 L-phenylalanine + 0.0030965 Protoheme + 0.18435 L-proline + Protein biosynthesis + 0.0030965 Putrescine + 0.0030965 Pyridoxal 5-phosphate + 0.0030965 Ubiquinone-8 + 0.0030965 Riboflavin + RNA transcription + 0.17946 L-serine + 0.0030965 Siroheme + 0.0030965 sulfate + 0.0030965 Spermidine + 0.001885 minor teichoic acid (acetylgalactosamine glucose phosphate, n=30) + 0.001806 teichuronic acid (GlcA + GalNac, 45 repeating unit) + 0.0030965 5,6,7,8-Tetrahydrofolate + 0.0030965 Thiamine diphosphate + 0.21107 L-threonine + 0.047202 L-tryptophan + 0.12068 L-tyrosine + 0.025011 Undecaprenyl diphosphate + 0.001806 UDP-D-glucuronate + 0.090832 UTP + 0.35223 L-valine + 0.0030965 Zinc -> 0.025011 Peptidoglycan polymer (n-1 subunits) + 40 ADP + 0.0030965 apoprotein + Produced biomass + 0.0030965 Cobinamide + 0.0030965 5,6-Dimethylbenzimidazole + 40 proton + 39.9969 hydrogenphosphate + 0.4846 Diphosphate  (cytosol)

Genes: Bacillus_licheniformis_5NAP23__.RAST.CDS.359, Bacillus_licheniformis_5NAP23__.RAST.CDS.361, Bacillus_licheniformis_5NAP23__.RAST.CDS.362, Bacillus_licheniformis_5NAP23__.RAST.CDS.360, Bacillus_licheniformis_5NAP23__.RAST.CDS.366, Bacillus_licheniformis_5NAP23__.RAST.CDS.358, Bacillus_licheniformis_5NAP23__.RAST.CDS.3701, Bacillus_licheniformis_5NAP23__.RAST.CDS.3698, Bacillus_licheniformis_5NAP23__.RAST.CDS.3700, Bacillus_licheniformis_5NAP23__.RAST.CDS.3699, Bacillus_licheniformis_5NAP23__.RAST.CDS.2960, Bacillus_licheniformis_5NAP23__.RAST.CDS.2961, Bacillus_licheniformis_5NAP23__.RAST.CDS.2962, Bacillus_licheniformis_5NAP23__.RAST.CDS.2085, Bacillus_licheniformis_5NAP23__.RAST.CDS.581, Bacillus_licheniformis_5NAP23__.RAST.CDS.580, Bacillus_licheniformis_5NAP23__.RAST.CDS.2084, Bacillus_licheniformis_5NAP23__.RAST.CDS.2317, Bacillus_licheniformis_5NAP23__.RAST.CDS.578, Bacillus_licheniformis_5NAP23__.RAST.CDS.579, Bacillus_licheniformis_5NAP23__.RAST.CDS.483, Bacillus_licheniformis_5NAP23__.RAST.CDS.481, Bacillus_licheniformis_5NAP23__.RAST.CDS.480, Bacillus_licheniformis_5NAP23__.RAST.CDS.482, Bacillus_licheniformis_5NAP23__.RAST.CDS.4481, Bacillus_licheniformis_5NAP23__.RAST.CDS.1551, Bacillus_licheniformis_5NAP23__.RAST.CDS.3250, Bacillus_licheniformis_5NAP23__.RAST.CDS.1539, Bacillus_licheniformis_5NAP23__.RAST.CDS.1932, Bacillus_licheniformis_5NAP23__.RAST.CDS.1035, Bacillus_licheniformis_5NAP23__.RAST.CDS.3314, Bacillus_licheniformis_5NAP23__.RAST.CDS.3312, Bacillus_licheniformis_5NAP23__.RAST.CDS.3311, Bacillus_licheniformis_5NAP23__.RAST.CDS.3313, Bacillus_licheniformis_5NAP23__.RAST.CDS.1034, Bacillus_licheniformis_5NAP23__.RAST.CDS.1036, Bacillus_licheniformis_5NAP23__.RAST.CDS.1033